A KEGG organism pathway
Organism: Capnocytophaga sp. H4358 (Prokaryotes > Bacteria > Bacteroidota > Capnocytophaga)
The steps and any description are KEGG's general ones. This genome's genes are matched to them by orthology.

[Reaction sequence 1]
1) UDP-N-acetyl-alpha-D-glucosamine => UDP-N-acetyl-2-amino-2-deoxy-D-glucuronate. UDP-N-acetyl-alpha-D-glucosamine + 2 NAD+ + H2O <=> UDP-N-acetyl-2-amino-2-deoxy-D-glucuronate + 2 NADH + 2 H+ (R00421, EC 1.1.1.136). Catalysed by UDP-N-acetyl-D-glucosamine/UDP-N-acetyl-D-galactosamine dehydrogenase: CGC49_04855.
2) UDP-N-acetyl-2-amino-2-deoxy-D-glucuronate => UDP-2-acetamido-2-deoxy-alpha-D-ribo-hex-3-uluronate. UDP-N-acetyl-2-amino-2-deoxy-D-glucuronate + NAD+ <=> UDP-2-acetamido-2-deoxy-alpha-D-ribo-hex-3-uluronate + NADH + H+ (R10140, EC 1.1.1.335). Catalysed by UDP-N-acetyl-2-amino-2-deoxyglucuronate dehydrogenase: CGC49_04835.
3) UDP-2-acetamido-2-deoxy-alpha-D-ribo-hex-3-uluronate => UDP-2-acetamido-3-amino-2,3-dideoxy-alpha-D-glucuronate. UDP-2-acetamido-2-deoxy-alpha-D-ribo-hex-3-uluronate + L-Glutamate <=> UDP-2-acetamido-3-amino-2,3-dideoxy-alpha-D-glucuronate + 2-Oxoglutarate (R10141, EC 2.6.1.98). Catalysed by UDP-2-acetamido-2-deoxy-ribo-hexuluronate aminotransferase: CGC49_04460, CGC49_04845.
4) UDP-2-acetamido-3-amino-2,3-dideoxy-alpha-D-glucuronate => UDP-2,3-diacetamido-2,3-dideoxy-alpha-D-glucuronate. Acetyl-CoA + UDP-2-acetamido-3-amino-2,3-dideoxy-alpha-D-glucuronate <=> CoA + UDP-2,3-diacetamido-2,3-dideoxy-alpha-D-glucuronate (R10100, EC 2.3.1.201). Catalysed by UDP-2-acetamido-3-amino-2,3-dideoxy-glucuronate N-acetyltransferase: CGC49_04840.
5) UDP-2,3-diacetamido-2,3-dideoxy-alpha-D-glucuronate <=> UDP-2,3-diacetamido-2,3-dideoxy-alpha-D-mannuronate (R09600, EC 5.1.3.23). Catalysed by UDP-GlcNAc3NAcA epimerase: CGC49_04830.

[Reaction sequence 2]
1) D-Glucose 1-phosphate => dTDP-glucose. dTTP + D-Glucose 1-phosphate <=> Diphosphate + dTDP-glucose (R02328, EC 2.7.7.24). Catalysed by glucose-1-phosphate thymidylyltransferase: rfbA (CGC49_03850).
2) dTDP-glucose => dTDP-4-oxo-6-deoxy-D-glucose. dTDP-glucose <=> dTDP-4-oxo-6-deoxy-D-glucose + H2O (R06513, EC 4.2.1.46). Catalysed by dTDP-glucose 4,6-dehydratase: rfbB (CGC49_03875), CGC49_06270.
3) dTDP-4-oxo-6-deoxy-D-glucose <=> dTDP-4-dehydro-beta-L-rhamnose (R06514, EC 5.1.3.13). Catalysed by dTDP-4-dehydrorhamnose 3,5-epimerase: rfbC (CGC49_03860).
4) dTDP-4-dehydro-beta-L-rhamnose => dTDP-L-rhamnose. dTDP-L-rhamnose + NADP+ <=> dTDP-4-dehydro-beta-L-rhamnose + NADPH + H+ (R02777, EC 1.1.1.133). Catalysed by dTDP-4-dehydrorhamnose reductase: rfbD (CGC49_03865).

[Reaction sequence 3]
1) UDP-N-acetyl-alpha-D-glucosamine => UDP-2-acetamido-2,6-dideoxy-beta-L-arabino-hexos-4-ulose. UDP-N-acetyl-alpha-D-glucosamine <=> UDP-2-acetamido-2,6-dideoxy-beta-L-arabino-hexos-4-ulose + H2O (R09697, EC 4.2.1.115). Catalysed by UDP-N-acetylglucosamine 4,6-dehydratase: CGC49_04790.
2) UDP-2-acetamido-2,6-dideoxy-beta-L-arabino-hexos-4-ulose <=> UDP-2-acetamido-2,6-dideoxy-beta-L-lyxo-4-hexulose (R12553, EC 1.1.1.367). Catalysed by UDP-2-acetamido-2,6-beta-L-arabino-hexul-4-ose reductase: CGC49_04775.
3) UDP-2-acetamido-2,6-dideoxy-beta-L-lyxo-4-hexulose => UDP-2-acetamido-2,6-dideoxy-beta-L-talose. UDP-2-acetamido-2,6-dideoxy-beta-L-lyxo-4-hexulose + NADPH + H+ <=> UDP-2-acetamido-2,6-dideoxy-beta-L-talose + NADP+ (R12552, EC 1.1.1.367). Catalysed by UDP-2-acetamido-2,6-beta-L-arabino-hexul-4-ose reductase: CGC49_04775.
4) UDP-2-acetamido-2,6-dideoxy-beta-L-talose <=> UDP-N-acetyl-beta-L-fucosamine (R10676, EC 5.1.3.28). Catalysed by UDP-N-acetyl-L-fucosamine synthase: CGC49_04765.

[Reaction sequence 4]
1) GDP-mannose => GDP-4-dehydro-6-deoxy-D-mannose. GDP-mannose <=> GDP-4-dehydro-6-deoxy-D-mannose + H2O (R00888, EC 4.2.1.47). Catalysed by GDPmannose 4,6-dehydratase: gmd (CGC49_03935).
2) GDP-4-dehydro-6-deoxy-D-mannose => GDP-L-fucose. GDP-L-fucose + NADP+ <=> GDP-4-dehydro-6-deoxy-D-mannose + NADPH + H+ (R05692, EC 1.1.1.271). Catalysed by GDP-L-fucose synthase: CGC49_03925.

[Further reactions]
UDP-glucose => UDP-glucuronate. UDP-glucose + H2O + 2 NAD+ <=> UDP-glucuronate + 2 NADH + 2 H+ (R00286, EC 1.1.1.22). Catalysed by UDPglucose 6-dehydrogenase: CGC49_04005.
UDP-N-acetyl-D-galactosamine => UDP-N-acetyl-D-galactosaminuronic acid. UDP-N-acetyl-D-galactosamine + 2 NAD+ + H2O <=> UDP-N-acetyl-D-galactosaminuronic acid + 2 NADH + 2 H+ (R06894, EC 1.1.1.-). Catalysed by UDP-N-acetyl-D-glucosamine/UDP-N-acetyl-D-galactosamine dehydrogenase: CGC49_04855.
D-Mannose 1-phosphate <=> GDP-mannose. GTP + D-Mannose 1-phosphate <=> Diphosphate + GDP-mannose (R00885, EC 2.7.7.13). Catalysed by mannose-1-phosphate guanylyltransferase: CGC49_02360.

[Other genes on the map]
CGC49_04000: ADP-L-glycero-D-manno-heptose-6-epimerase [K01784; EC 5.1.3.2]
galE (CGC49_05175): UDP-glucose 4-epimerase [K01784; EC 5.1.3.2]
CGC49_03670: mannose-6-phosphate isomerase [K01809; EC 5.3.1.8]
glmM (CGC49_01595): phosphoglucosamine mutase [K01840; EC 5.4.2.8]

The pathway described above: O-Antigen nucleotide sugar biosynthesis - Capnocytophaga sp. H4358
KEGG pathway caph00541
Class: Metabolism > Glycan biosynthesis and metabolism

[Modules complete in this genome]
CMP-KDO biosynthesis, ribulose-5P => CMP-KDO (M00063)
dTDP-L-Rha biosynthesis, Glc-1P => dTDP-L-Rha (M00793)
UDP-L-FucNAc biosynthesis, UDP-GlcNAc => UDP-L-FucNAc (M00923)
GDP-L-Fuc biosynthesis, GDP-Man => GDP-L-Fuc (M01016)
UDP-ManNAc3NAcA biosynthesis, UDP-GlcNAc => UDP-ManNAc3NAcA (M01035)
